Edem3
Organism: Mus musculus (translated from human by orthology)
Evidence: text mining, prediction, high-throughput screens or automatic expansion of pathway diagrams; not curated as such by hand
Identifier: Q2HXL6
Protein name: ER degradation-enhancing alpha-mannosidase-like protein 3

Text-mined or predicted regulation:
Transcription factors without a cited paper, each regulates transcription of Edem3: Cebpa, Ctcf, Ets1, Fos, Foxa1, Gata3, Spi1, Tfap2c [PAZAR, DoRothEA confidence D]; Elf1, Nfya, Nfyb [ENCODE-proximal]; Gata1, Hbp1, Tgif2, Thap11 [ReMap, DoRothEA confidence D]